Type III secretion system in Plantactinospora BB1

Genome GCF_003030385.1 (Actinomycetota); 1 of 37 orthologous groups present.

- MltE, Lytic murein transglycosylase or regulatory protein (may contain LysM/invasin domain), includes type III secretion system proteins IagB/IpgF/YsaH (COG0741): C6W10_RS36190 (WP_107263463.1, 287 aa)
Not found in this genome: FlgN (COG3418), LcrH (COG6021), LcrQ (COG6030), SctA (COG6009), SctB (COG6010), SctD (COG6011), SctE (COG5613), SctF (COG6012), SctG (COG3126), SctI (COG6013), SctJ (COG4669), SctK (COG6014), SctL (COG1317), SctN (COG1157), SctO (COG6015), SctP (COG6016), SctQ (COG1886), SctR (COG4790), SctS (COG4794), SctT (COG4791), SctU (COG4792), SctV (COG4789), SctW (COG6017), SycN (COG6023), TyeA (COG6024), YlqH (COG2257), YopE (COG6025), YopH (COG5599), YopM (COG4886), YopP (COG6026), YopR (COG6028), YopT (COG6029), YscB (COG6020), YscE (COG6019), YscG (COG6018), YscX (COG6022)
